AGORA2 Campylobacter ureolyticus CIT007, a genome-scale metabolic model of Campylobacter ureolyticus CIT007: subsystems with one or two reactions

1. 4-Nitrophenyl phosphate phosphohydrolase, EC 3.1.3.1, 3.1.3.2, 3.1.3.41
   4-nitrophenyl phosphate(2-) + H2O → H+ + phosphate + 4-Hydroxynitrobenzene, p-Nitrophenol  (cytosol)
   Genes: Campylobacter_ureolyticus_CIT007__.RAST.CDS.584
2. Acylamide aminohydrolase, EC 3.5.1.4
   Benzamide + H2O → benzoate + Ammonium  (cytosol)
   Genes: Campylobacter_ureolyticus_CIT007__.RAST.CDS.733
Subsystem: Aminobenzoate degradation

1. arabinose-5-phosphate isomerase, EC 5.3.1.13
   D-ribulose 5-phosphate(2-) ⇌ D-Arabinose 5-phosphate  (cytosol)
   Genes: Campylobacter_ureolyticus_CIT007__.RAST.CDS.629
Subsystem: Pentose and glucuronate interconversions

1. Acetyl Coenzyme A Acp Transacylase, EC 2.3.1.38
   acyl carrier protein + Acetyl-CoA ⇌ Acetyl-ACP + CoA  (cytosol)
   Genes: Campylobacter_ureolyticus_CIT007__.RAST.CDS.1306 and Campylobacter_ureolyticus_CIT007__.RAST.CDS.1309
2. Malonyl Coenzyme A-Acp Transacylase, EC 2.3.1.85
   acyl carrier protein + Malonyl-CoA ⇌ CoA + Malonyl-[acyl-carrier protein]  (cytosol)
   Genes: Campylobacter_ureolyticus_CIT007__.RAST.CDS.503
Subsystem: Fatty acid oxidation

1. D-alanine transaminase, EC 2.6.1.21
   2-Oxoglutarate + D-alanine ⇌ D-Glutamate + Pyruvate  (cytosol)
   Genes: Campylobacter_ureolyticus_CIT007__.RAST.CDS.1178
2. Glutamine Synthetase, EC 6.3.1.2
   ATP + L-glutamate + Ammonium → ADP + L-glutamine + H+ + phosphate  (cytosol)
   Genes: Campylobacter_ureolyticus_CIT007__.RAST.CDS.112
Subsystem: Glutamate metabolism

1. Alanyl Aminopeptidase (Cys-Gly), EC 3.4.11.1, 3.4.11.2, 3.4.11.23, 3.4.13.-, 3.4.13.18
   L-cysteinylglycine + H2O → L-cysteine + Glycine  (cytosol)
   Genes: Campylobacter_ureolyticus_CIT007__.RAST.CDS.705 or Campylobacter_ureolyticus_CIT007__.RAST.CDS.781 or Campylobacter_ureolyticus_CIT007__.RAST.CDS.1431 or Campylobacter_ureolyticus_CIT007__.RAST.CDS.754 or Campylobacter_ureolyticus_CIT007__.RAST.CDS.809
2. Gamma-glutamyltransferase, EC 2.3.2.2
   L-cysteinylglycine + L-glutamate → Reduced glutathione + H2O  (cytosol)
Subsystem: Glutathione metabolism

1. Aspartate 1-Decarboxylase, EC 4.1.1.11, 4.1.1.15
   L-aspartate + H+ → beta-alanine + CO2  (cytosol)
   Genes: Campylobacter_ureolyticus_CIT007__.RAST.CDS.716
Subsystem: Beta-alanine metabolism

1. Benzamide diffusion extracellular to periplasm
   Benzamide [extracellular space] ⇌ Benzamide [periplasm]
Subsystem: Transport, extracellular

1. D-Fructose 1-Phosphate D-Glyceraldehyde-3-Phosphate-Lyase, EC 4.1.2.13
   D-Fructose 1-phosphate ⇌ Dihydroxyacetone phosphate + D-Glyceraldehyde  (cytosol)
   Genes: Campylobacter_ureolyticus_CIT007__.RAST.CDS.751
2. Phosphomannomutase, EC 5.4.2.8
   D-Mannose 1-phosphate ⇌ D-Mannose 6-phosphate  (cytosol)
   Genes: Campylobacter_ureolyticus_CIT007__.RAST.CDS.319
Subsystem: Fructose and mannose metabolism

1. Glucose-1-Phosphate Thymidylyltransferase, EC 2.7.7.24
   dTTP + D-Glucose 1-phosphate + H+ → dTDP-glucose(2-) + Diphosphate  (cytosol)
2. DTDPglucose 4, 6-Dehydratase, EC 4.2.1.46
   dTDP-glucose(2-) → dTDP-4-dehydro-6-deoxy-alpha-D-glucose(2-) + H2O  (cytosol)
Subsystem: Nucleotide sugar metabolism

1. UTP-Glucose-1-Phosphate Uridylyltransferase, EC 2.7.7.9
   D-Glucose 1-phosphate + H+ + UTP ⇌ Diphosphate + UDPglucose  (cytosol)
   Genes: Campylobacter_ureolyticus_CIT007__.RAST.CDS.745
2. UDPglucose 4-Epimerase, EC 5.1.3.2
   UDPglucose ⇌ UDP-D-galactose(2-)  (cytosol)
   Genes: Campylobacter_ureolyticus_CIT007__.RAST.CDS.915
Subsystem: Galactose metabolism

1. glutamyl-tRNA reductase, EC 1.2.1.70
   L-Glutamyl-tRNA(Glu) + H+ + NADPH → L-Glutamate 1-semialdehyde + NADP+ + tRNA (Glu)  (cytosol)
   Genes: Campylobacter_ureolyticus_CIT007__.RAST.CDS.372
2. Glutamyl-tRNA synthetase, EC 6.1.1.17
   ATP + L-glutamate + tRNA (Glu) → AMP + L-Glutamyl-tRNA(Glu) + Diphosphate  (cytosol)
   Genes: Campylobacter_ureolyticus_CIT007__.RAST.CDS.1372
Subsystem: tRNA Charging

1. Carboxylic Acid Dissociation, EC 4.2.1.1
   CO2 + H2O ⇌ H+ + Bicarbonate  (cytosol)
   Genes: Campylobacter_ureolyticus_CIT007__.RAST.CDS.436
Subsystem: Miscellaneous

1. 5-Nucleotidase (dUMP), EC 3.1.3.5, 3.1.3.89
   dUMP + H2O → Deoxyuridine + phosphate  (cytosol)
   Genes: Campylobacter_ureolyticus_CIT007__.RAST.CDS.975
Subsystem: Pyrimidine catabolism

1. Inorganic Diphosphatase, EC 3.6.1.1
   H2O + Diphosphate → H+ + 2 phosphate  (cytosol)
   Genes: Campylobacter_ureolyticus_CIT007__.RAST.CDS.1514
Subsystem: Oxidative phosphorylation

1. NADPH protein-disulfide oxidoreductase
   NADP+ + Protein dithiol ⇌ H+ + NADPH + Protein disulfide  (cytosol)
   Genes: Campylobacter_ureolyticus_CIT007__.RAST.CDS.530
Subsystem: Others

1. Selenophosphate Synthase, EC 2.7.9.3
   ATP + H2O + Selenide → AMP + phosphate + Selenophosphate  (cytosol)
   Genes: Campylobacter_ureolyticus_CIT007__.RAST.CDS.7
Subsystem: Selenoamino acid metabolism

1. Superoxide Dismutase, EC 1.15.1.1
   2 H+ + 2 superoxide → Hydrogen peroxide + O2  (cytosol)
   Genes: Campylobacter_ureolyticus_CIT007__.RAST.CDS.439 or Campylobacter_ureolyticus_CIT007__.RAST.CDS.408
2. hydrogen peroxide reductase (thioredoxin), EC 1.11.1.7
   Hydrogen peroxide + Reduced thioredoxin → 2 H2O + Oxidized thioredoxin  (cytosol)
   Genes: Campylobacter_ureolyticus_CIT007__.RAST.CDS.1611
Subsystem: ROS detoxification

1. Thioredoxin reductase (EC 1.8.1.9)
   H+ + NADPH + Oxidized thioredoxin ⇌ NADP+ + Reduced thioredoxin  (cytosol)
   Genes: Campylobacter_ureolyticus_CIT007__.RAST.CDS.1279 or Campylobacter_ureolyticus_CIT007__.RAST.CDS.1610
Subsystem: Sulfur metabolism